L-threonine degradation via oxydo-reductase pathway in Brachybacterium vulturis

Class: Amino-acid degradation. Proteins placed by automatic annotation (unreviewed entries).

Sub-pathway: glycine from L-threonine
Step 2 of 2: glycine C-acetyltransferase (EC 2.3.1.29). Genes: kbl (CFK38_01235, A0A291GJR4)
  glycine + acetyl-CoA = (2S)-2-amino-3-oxobutanoate + CoA [RHEA:20736]
